Regulation of CDH1 Expression and Function

Organism: Canis familiaris
Source: Reactome R-CFA-9764265

Inferred computationally, by protein orthology, from the curated human pathway; names of forms and residue numbers follow that pathway's proteins.

Evidence (PubMed): 31547193, 20053763, 10662767, 22850631, 38045551, 28507022, 16751808, 25276428

Part of: Regulation of Expression and Function of Type I Classical Cadherins
Child pathways:
- Regulation of CDH1 Function
- Regulation of CDH1 posttranslational processing and trafficking to plasma membrane
- Regulation of CDH1 Gene Transcription

Genes (sub-pathways included) (116): A0A8I3NGV0, A0A8I3NUE4, A0A8I3NWA6, A0A8I3NZV6, A0A8I3P6M7, A0A8I3PFZ3, A0A8I3PJW0, A0A8I3PYH6, A0A8I3Q3X7, ADRM1, ARHGAP32, BANP, CANX, CBLL1, CDH1, CSNK2A1, CSNK2A2, CSNK2B, CTBP1, CTBP2, CTNNA1, CTNNB1, CTNND1, CTSB, CTSL3, CTSS, DAD1, DDOST, DNTTIP1, EED, EPS15, EZH2, FURIN, FYN, GANAB, H2AC16, H2AC4, H2AC6, H2AJ, H2AX, H2AZ2, H2BC10, H2BC15, H2BC2, H2BC21, H2BC26, H2BC27, H2BC3, H3C4, HDAC1, HDAC2, JUP, KDM1A, LOC100684247, LOC100686569, LOC119867697, LOC119868947, LOC119877881, LOC119877882, LOC612779, MDM2, MOGS, MTBP, OSTC, PCSK6, PCSK7, PIP5K1C, POMT1, POMT2, PRKCSH, PSMA1, PSMA2, PSMA3, PSMA4, PSMA5, PSMA7, PSMB1, PSMB2, PSMB3, PSMB5, PSMB6, PSMB7, PSMC1, PSMC2, PSMC3, PSMC4, PSMC5, PSMC6, PSMD1, PSMD11, PSMD12, PSMD13, PSMD2, PSMD3, PSMD6, PSMD7, PSMD8, QTRT1, RACK1, RPN1, RPN2, RPS27A, SEC11A, SEC11C, SMARCA4, SPCS1, SPCS2, SRC, STT3A, SUZ12, TLE1, TMEM258, UBA52, VCL, ZEB1, ZMYM2